Organism: Xenopus tropicalis

Receptors in cell-cell communication lists:
1. tnfrsf17: listed by ConnectomeDB2025; inferred from the human pair; PMID 10801128, 10908663, 10973284

Ligand: tnfsf13b